Organism: Rhizobium chutanense. Proteins placed by automatic annotation (unreviewed entries).

Sub-pathway: 2-oxobutanoate from L-threonine
Step 1 of 1: threonine ammonia-lyase (EC 4.3.1.19). Genes: ilvA (CO666_20400, A0A2A6J8P5)
  L-threonine = 2-oxobutanoate + NH4(+) [RHEA:22108]

Sub-pathway: 2-oxobutanoate from pyruvate
Step 1 of 3: (R)-citramalate synthase (EC 2.3.3.21). Genes: CO666_06270 (A0A2A6JFZ3)
  pyruvate + acetyl-CoA + H2O = (3R)-citramalate + CoA + H(+) [RHEA:19045]

Sub-pathway: L-isoleucine from 2-oxobutanoate
Step 1 of 4: acetolactate synthase (EC 2.2.1.6). Genes: ilvB (CO666_28025, A0A2A6J490), CO666_02765 (A0A2A6JGS0), CO666_02770 (A0A2A6JHP0)
  2 pyruvate + H(+) = (2S)-2-acetolactate + CO2 [RHEA:25249]
Step 2 of 4: ketol-acid reductoisomerase (NADP(+)) (EC 1.1.1.86); ketol-acid reductoisomerase [NAD(P)(+)] (EC 1.1.1.383). Genes: ilvC (CO666_02575, A0A2A6JHU8)
  (2R)-2,3-dihydroxy-3-methylbutanoate + NADP(+) = (2S)-2-acetolactate + NADPH + H(+) [RHEA:22068]
  (2R,3R)-2,3-dihydroxy-3-methylpentanoate + NADP(+) = (S)-2-ethyl-2-hydroxy-3-oxobutanoate + NADPH + H(+) [RHEA:13493]
Step 3 of 4: dihydroxy-acid dehydratase (EC 4.2.1.9). Genes: ilvD (CO666_31070, A0A2A6J2H8)
  (2R)-2,3-dihydroxy-3-methylbutanoate = 3-methyl-2-oxobutanoate + H2O [RHEA:24809]
  (2R,3R)-2,3-dihydroxy-3-methylpentanoate = (S)-3-methyl-2-oxopentanoate + H2O [RHEA:27694]
Step 4 of 4: branched-chain-amino-acid transaminase (EC 2.6.1.42). Genes: CO666_02540 (A0A2A6JIQ4)
  L-leucine + 2-oxoglutarate = 4-methyl-2-oxopentanoate + L-glutamate [RHEA:18321]
  L-valine + 2-oxoglutarate = 3-methyl-2-oxobutanoate + L-glutamate [RHEA:24813]
  L-isoleucine + 2-oxoglutarate = (S)-3-methyl-2-oxopentanoate + L-glutamate [RHEA:24801]

Pathway: L-isoleucine biosynthesis (amino-acid biosynthesis) in Rhizobium chutanense.
